IGLV2-23: predicted functional interactions
Reactome functional interaction network. Organism: Homo sapiens.

IGLV2-23 has a predicted functional interaction (classifier score) with FCRL5 (0.98), IGHJ1 (0.92), IGHV1-18 (1.00), IGHV1-24 (1.00), IGHV1-3 (0.99), IGHV1-45 (0.98), IGHV1-58 (1.00), IGHV1-69D (0.99), IGHV2-26 (1.00), IGHV2-70D (0.94), IGHV3-15 (1.00), IGHV3-20 (1.00), IGHV3-21 (1.00), IGHV3-43 (0.99), IGHV3-49 (1.00), IGHV3-64 (0.99), IGHV3-66 (1.00), IGHV3-72 (1.00), IGHV3-73 (1.00), IGHV3-74 (1.00), IGHV4-28 (1.00), IGHV4-31 (1.00), IGHV4-4 (0.99), IGHV4-61 (1.00), IGHV5-51 (1.00), IGHV6-1 (1.00), IGKJ1 (0.89), IGKV1-13 (0.96), IGKV1-27 (0.99), IGKV1-6 (1.00), IGKV1-8 (1.00), IGKV1-9 (1.00), IGKV1D-13 (0.96), IGKV1D-17 (0.94), IGKV1D-33 (0.98), IGKV1D-39 (0.99), IGKV1D-43 (0.94), IGKV1D-8 (1.00), IGKV2-24 (1.00), IGKV2-28 (0.99), IGKV2D-29 (1.00), IGKV3D-11 (1.00), IGKV3D-15 (1.00), IGKV3D-7 (0.91), IGKV6-21 (0.99), IGKV6D-21 (0.94), IGLJ1 (0.92), IGLV3-10 (1.00), IGLV3-9 (1.00), IGLV9-49 (0.99), LAX1 (0.91), TNFRSF17 (0.93).